Organism: Glossina palpalis gambiensis. Proteins placed by automatic annotation (unreviewed entries).

Member: diphthine--ammonia ligase (EC 6.3.1.14). Genes: GPPI007380 (A0A1B0ASU7)
  diphthine-[translation elongation factor 2] + NH4(+) + ATP = diphthamide-[translation elongation factor 2] + AMP + diphosphate + H(+) [RHEA:19753]
Member: diphthine methyl ester synthase (EC 2.1.1.314). Genes: GPPI046093 (A0A1B0C0Q3), GPPI047633 (A0A1B0C2U5)
  2-[(3S)-amino-3-carboxypropyl]-L-histidyl-[translation elongation factor 2] + 4 S-adenosyl-L-methionine = diphthine methyl ester-[translation elongation factor 2] + 4 S-adenosyl-L-homocysteine + 3 H(+) [RHEA:42652]
Other members. Genes: GPPI052417 (A0A240SXE5)

Pathway: peptidyl-diphthamide biosynthesis (protein modification) in Glossina palpalis gambiensis.
